Pathway: Homologous recombination - Rahnella victoriana
KEGG pathway rvc03440
Organism: Rahnella victoriana (Prokaryotes > Bacteria > Enterobacteria > Rahnella)
Projected from a reference pathway through KEGG orthologs, so not all of it need apply to this organism.
Class: Genetic Information Processing > Replication and repair

Homologous recombination (HR) is essential for the accurate repair of DNA double-strand breaks (DSBs), potentially lethal lesions. HR takes place in the late S-G2 phase of the cell cycle and involves the generation of a single-stranded region of DNA, followed by strand invasion, formation of a Holliday junction, DNA synthesis using the intact strand as a template, branch migration and resolution. It is investigated that RecA/Rad51 family proteins play a central role. The breast cancer susceptibility protein Brca2 and the RecQ helicase BLM (Bloom syndrome mutated) are tumor suppressors that maintain genome integrity, at least in part, through HR.

## Genes
* recJ (J9880_11490): single-stranded-DNA-specific exonuclease RecJ [K07462; EC 3.1.-.-]
* J9880_05775: single-stranded DNA-binding protein [K03111]
* ssb (J9880_24785): single-stranded DNA-binding protein [K03111]
* recF (J9880_07790): DNA replication/repair protein RecF [K03629]
* recO (J9880_02890): DNA repair protein RecO [K03584]
* recR (J9880_02300): recombination mediator RecR [K06187]
* recA (J9880_10985): recombinase RecA [K03553]
* polA (J9880_07505): DNA polymerase I [K02335; EC 2.7.7.7]
* ruvA (J9880_16470): Holliday junction branch migration protein RuvA [K03550]
* ruvB (J9880_16475): Holliday junction branch migration DNA helicase RuvB [K03551; EC 5.6.2.4]
* ruvC (J9880_16465): crossover junction endodeoxyribonuclease RuvC [K01159; EC 3.1.21.10]
* recG (J9880_07425): ATP-dependent DNA helicase RecG [K03655; EC 5.6.2.4]
* recB (J9880_12780): exodeoxyribonuclease V subunit beta [K03582; EC 3.1.11.5]
* recC (J9880_12775): exodeoxyribonuclease V subunit gamma [K03583; EC 3.1.11.5]
* recD (J9880_12785): exodeoxyribonuclease V subunit alpha [K03581; EC 3.1.11.5]
* dnaE (J9880_12020): DNA polymerase III subunit alpha [K02337; EC 2.7.7.7]
* dnaN (J9880_07785): DNA polymerase III subunit beta [K02338; EC 2.7.7.7]
* dnaX (J9880_02310): DNA polymerase III subunit gamma/tau [K02343; EC 2.7.7.7]
* holA (J9880_01730): DNA polymerase III subunit delta [K02340; EC 2.7.7.7]
* holB (J9880_00570): DNA polymerase III subunit delta' [K02341; EC 2.7.7.7]
* dnaQ (J9880_12275): DNA polymerase III subunit epsilon [K02342; EC 2.7.7.7]
* J9880_00235: DNA polymerase III subunit theta [K02345; EC 2.7.7.7]
* J9880_13700: DNA polymerase III subunit theta [K02345; EC 2.7.7.7]
* J9880_04925: DNA polymerase III subunit chi [K02339; EC 2.7.7.7]
* J9880_04665: DNA polymerase III subunit psi [K02344; EC 2.7.7.7]
* priA (J9880_07105): primosomal protein N' [K04066; EC 5.6.2.4]
* priB (J9880_09985): primosomal replication protein N [K02686]
* J9880_02330: primosomal replication protein [K04067]
